MapMan bin: Protein homeostasis > ubiquitin-proteasome system > ubiquitin-fold protein conjugation > MUB conjugation
Species: Oropetium thomaeum
Database: MapMan bin assignment (PLAZA 5.0)
Identifier: 19.2.2.5
Parent bin: Protein homeostasis > ubiquitin-proteasome system > ubiquitin-fold protein conjugation
Child terms with annotated genes: Protein homeostasis > ubiquitin-proteasome system > ubiquitin-fold protein conjugation > MUB conjugation > ubiquitin-fold protein (MUB) (4); Protein homeostasis > ubiquitin-proteasome system > ubiquitin-fold protein conjugation > MUB conjugation > conjugation E2 protein (8)

Protein homeostasis > ubiquitin-proteasome system > ubiquitin-fold protein conjugation > MUB conjugation > ubiquitin-fold protein (MUB) (4):
Ot_Chr1_g04223, Ot_Chr2_g15877, Ot_Chr4_gn34862, Ot_Chr6_g08776

Protein homeostasis > ubiquitin-proteasome system > ubiquitin-fold protein conjugation > MUB conjugation > conjugation E2 protein (8):
Ot_Chr1_g14189, Ot_Chr2_gn32047, Ot_Chr2_gn32309, Ot_Chr3_g11723, Ot_Chr3_g18695, Ot_Chr5_g03240, Ot_Chr5_gn36105, Ot_Chr6_g02005
